Ether lipid metabolism in Coprobacter sp. CIM:MAG 570 (metagenomic species pangenome msp_0415)
Subsystem of Gut microbiome atlas model msp_0415, a genome-scale metabolic model of Coprobacter sp. CIM:MAG 570 (metagenomic species pangenome msp_0415). It holds 6 reactions.
The model file names no subsystems; reactions are grouped by the subsystem or pathway that their identifiers have in BiGG, VMH, KEGG or MetaCyc, so a group may be only a fragment of its pathway.

reaction | equation | compartment | EC | gene rule | PMID
rxn03077: 1-Alkyl-2-acetyl-sn-glycero-3-phosphocholine acetohydrolase | H2O + 2-Acetyl-1-alkyl-sn-glycero-3-phosphocholine => Acetate + H+ + 1-Alkyl-sn-glycero-3-phosphocholine | cytosol | 3.1.1.47 | - | -
rxn06663 | NADPH + H+ + O-Alkylglycerone phosphate => NADP + 1-Alkyl-sn-glycero-3-phosphate | cytosol | 1.1.1.101 | - | -
rxn06664: Acetyl-CoA:1-alkyl-sn-glycero-3-phosphate 2-O-acetyltransferase | Acyl-CoA + 1-Alkyl-sn-glycero-3-phosphate => CoA + 2-Acyl-1-alkyl-sn-glycero-3-phosphate | cytosol | 2.3.1.51 | - | -
rxn07256: Plasmenylethanolamine 2-acylhydrolase | H2O + Plasmenylethanolamine => Carboxylic acid + H+ + 1-Alkenylglycerophosphoethanolamine | cytosol | 3.1.1.4 | - | -
rxn07258: Plasmenylethanolamine ethanolamine phosphohydrolase | H2O + H+ + Plasmenylethanolamine => Phosphoethanolamine + 1-Alkenyl-2-acylglycerol | cytosol | 3.1.4.3 | - | -
rxn07264: Plasmanylcholine 2-acylhydrolase | H2O + 1-Radyl-2-acyl-sn-glycero-3-phosphocholine => Carboxylic acid + H+ + 1-Alkyl-sn-glycero-3-phosphocholine | cytosol | 3.1.1.4 | - | -